One subsystem of AGORA2 Bacillus firmus DS1, a genome-scale metabolic model of Bacillus firmus DS1, version 2.01: 7 reactions and 11 genes.

1. L-arabinitol:NADP oxidoreductase, EC 1.1.1.21
   L-arabinitol + NADP+ <-> L-arabinose + H+ + NADPH  (cytosol)
   Genes: g.209412.CDS.3511 or g.209412.CDS.3354 or g.209412.CDS.776

2. L-arabinose isomerase, EC 5.3.1.4
   L-arabinose <-> L-Ribulose  (cytosol)
   Genes: g.209412.CDS.2807 or g.209412.CDS.2279

3. 2-dehydro-3-deoxygluconokinase, EC 2.7.1.178, 2.7.1.45
   2-Dehydro-3-deoxy-D-gluconate + ATP -> 2-Dehydro-3-deoxy-D-gluconate 6-phosphate + ADP + H+  (cytosol)
   Genes: g.209412.CDS.4785

4. D ribose aldose ketose isomerase
   D-ribose <-> D-ribulose  (cytosol)
   Genes: g.209412.CDS.1936

5. ATP:D-ribulose-5-phosphate 1-phosphotransferase, EC 2.7.1.19
   ATP + D-ribulose 5-phosphate(2-) <-> ADP + H+ + D-Ribulose 1,5-bisphosphate  (cytosol)
   Genes: g.209412.CDS.3851

6. UDPglucoseNAD+ oxidoreductase, EC 1.1.1.22
   H2O + 2 NAD+ + UDPglucose <-> 3 H+ + 2 NADH + UDP-D-glucuronate  (cytosol)
   Genes: g.209412.CDS.4815 or g.209412.CDS.1765

7. xylose isomerase, EC 5.3.1.5
   aldehydo-D-xylose <-> D-xylulose  (cytosol)
   Genes: g.209412.CDS.5079

Genes: g.209412.CDS.3511, g.209412.CDS.3354, g.209412.CDS.776, g.209412.CDS.2807, g.209412.CDS.2279, g.209412.CDS.4785, g.209412.CDS.1936, g.209412.CDS.3851, g.209412.CDS.4815, g.209412.CDS.1765, g.209412.CDS.5079

Subsystem: Pentose and glucuronate interconversions